# Pentose phosphate pathway - Squalius cephalus (European chub)
KEGG pathway scep00030
Organism: Squalius cephalus (European chub)
Derived from the reference map by orthology, which does not show that the pathway is active here.
Only part of this genome's gene assignments is listed here.
Class: Metabolism > Carbohydrate metabolism

[Pentose phosphate pathway, oxidative phase, glucose-6P => ribulose-5P (module M00006, partly present)]
Step 1: beta-D-Glucose 6-phosphate => D-Glucono-1,5-lactone 6-phosphate. Reaction R02736 or R10907.
Step 2: D-Glucono-1,5-lactone 6-phosphate => 6-Phospho-D-gluconate. Reaction R02035.
Step 3: 6-Phospho-D-gluconate => D-Ribulose 5-phosphate. 6-Phospho-D-gluconate + NADP+ <=> D-Ribulose 5-phosphate + CO2 + NADPH + H+ (R01528, EC 1.1.1.44). Catalysed by 6-phosphogluconate dehydrogenase: pgd (307145624). Alternatively: 6-Phospho-D-gluconate + NAD+ <=> D-Ribulose 5-phosphate + CO2 + NADH + H+ (R10221, EC 1.1.1.343). Catalysed by 6-phosphogluconate dehydrogenase: pgd.

[Further reactions]
- D-Ribulose 5-phosphate <=> D-Ribose 5-phosphate. D-Ribose 5-phosphate <=> D-Ribulose 5-phosphate (R01056, EC 5.3.1.6). Catalysed by ribose 5-phosphate isomerase A: rpia (307149180).
- D-Fructose 6-phosphate => D-Fructose 1,6-bisphosphate. ATP + D-Fructose 6-phosphate <=> ADP + D-Fructose 1,6-bisphosphate (R00756, EC 2.7.1.11). Catalysed by 6-phosphofructokinase 1: pfkma (307145343), pfklb (307150228), pfkpa (307153776), pfkpb (307161403), pfkla (307164811), pfkmb (307166017).
- D-Fructose 1,6-bisphosphate <=> D-Glyceraldehyde 3-phosphate. D-Fructose 1,6-bisphosphate <=> Glycerone phosphate + D-Glyceraldehyde 3-phosphate (R01068, EC 4.1.2.13). Catalysed by fructose-bisphosphate aldolase, class I: aldocb (307145030), aldoab (307147073), aldoaa (307159326), aldoca (307167293), aldob (307171743).
- D-Ribose 5-phosphate <=> 5-Phospho-alpha-D-ribose 1-diphosphate. ATP + D-Ribose 5-phosphate <=> AMP + 5-Phospho-alpha-D-ribose 1-diphosphate (R01049, EC 2.7.6.1). Catalysed by ribose-phosphate pyrophosphokinase: prps1a (307158639), prps1b (307171220).
- D-Glucono-1,5-lactone => D-Gluconic acid. D-Glucono-1,5-lactone + H2O <=> D-Gluconic acid (R01519, EC 3.1.1.17). Catalysed by gluconolactonase: rgn (307166436).
- alpha-D-Ribose 1-phosphate <=> D-Ribose 5-phosphate (R01057, EC 5.4.2.2). Catalysed by phosphoglucomutase: LOC307160860 (307160860), pgm1 (307165873).
- Sedoheptulose => Sedoheptulose 7-phosphate. ATP + Sedoheptulose <=> ADP + Sedoheptulose 7-phosphate (R01844, EC 2.7.1.14). Catalysed by sedoheptulokinase: shpk (307158683).

[Modules complete in this genome]
- PRPP biosynthesis, ribose-5P => PRPP (M00005)
- Pentose phosphate pathway, non-oxidative phase, fructose-6P => ribose-5P (M00007)
